Degradation of flavonoids - Xanthomonas medicagonis
KEGG pathway xmd00946
Organism: Xanthomonas medicagonis (Prokaryotes > Bacteria > other Gammaproteobacteria > Xanthomonas)
Projected from a reference pathway through KEGG orthologs, so not all of it need apply to this organism.
Only part of this genome's gene assignments is listed here.
Class: Metabolism > Biosynthesis of other secondary metabolites

[Reactions]
* Daidzin => Daidzein. Daidzin + H2O <=> Daidzein + beta-D-Glucose (R13051, EC 3.2.1.21). Catalysed by beta-glucosidase: AB3X07_02910, AB3X07_06935, AB3X07_08370, AB3X07_12350, AB3X07_13960, AB3X07_22700.
* Genistin => Genistein. Genistin + H2O <=> Genistein + beta-D-Glucose (R13052, EC 3.2.1.21). Catalysed by beta-glucosidase: AB3X07_02910, AB3X07_06935, AB3X07_08370, AB3X07_12350, AB3X07_13960, AB3X07_22700.
* Isoquercitrin => Quercetin. Isoquercitrin + H2O <=> Quercetin + beta-D-Glucose (R13065, EC 3.2.1.21). Catalysed by beta-glucosidase: AB3X07_02910, AB3X07_06935, AB3X07_08370, AB3X07_12350, AB3X07_13960, AB3X07_22700.
* Naringenin 7-O-beta-D-glucoside => Naringenin. Naringenin 7-O-beta-D-glucoside + H2O <=> Naringenin + beta-D-Glucose (R13081, EC 3.2.1.21). Catalysed by beta-glucosidase: AB3X07_02910, AB3X07_06935, AB3X07_08370, AB3X07_12350, AB3X07_13960, AB3X07_22700.
